Organism: Chitinophaga terrae (ex Kim and Jung 2007). Proteins placed by automatic annotation (unreviewed entries).

Sub-pathway: FMN from riboflavin (ATP route)
Step 1 of 1: riboflavin kinase (EC 2.7.1.26); FAD synthase (EC 2.7.7.2). Genes: SAMN05660909_02391 (A0A1H4C1N5)
  riboflavin + ATP = FMN + ADP + H(+) [RHEA:14357]
  FMN + ATP + H(+) = FAD + diphosphate [RHEA:17237]

Pathway: FMN biosynthesis (cofactor biosynthesis) in Chitinophaga terrae (ex Kim and Jung 2007).
